L-tryptophan biosynthesis in Rhizomicrobium palustre

Class: Amino-acid biosynthesis. Proteins placed by automatic annotation (unreviewed entries).

Sub-pathway: L-tryptophan from chorismate
Step 1 of 5: anthranilate synthase (EC 4.1.3.27). Genes: trpE (FHS83_003020, A0A846N3A7)
  chorismate + L-glutamine = anthranilate + pyruvate + L-glutamate + H(+) [RHEA:21732]
Step 2 of 5: anthranilate phosphoribosyltransferase (EC 2.4.2.18). Genes: trpD (FHS83_002932, A0A846N0X8)
  N-(5-phospho-beta-D-ribosyl)anthranilate + diphosphate = 5-phospho-alpha-D-ribose 1-diphosphate + anthranilate [RHEA:11768]
Step 3 of 5: phosphoribosylanthranilate isomerase (EC 5.3.1.24). Genes: trpF (FHS83_003819, A0A846N5P3)
  N-(5-phospho-beta-D-ribosyl)anthranilate = 1-(2-carboxyphenylamino)-1-deoxy-D-ribulose 5-phosphate [RHEA:21540]
Step 4 of 5: indole-3-glycerol-phosphate synthase (EC 4.1.1.48). Genes: trpC (FHS83_002931, A0A846N1X5)
  1-(2-carboxyphenylamino)-1-deoxy-D-ribulose 5-phosphate + H(+) = (1S,2R)-1-C-(indol-3-yl)glycerol 3-phosphate + CO2 + H2O [RHEA:23476]
Step 5 of 5: tryptophan synthase (EC 4.2.1.20). Genes: trpA (FHS83_003817, A0A846N4Q0), trpB (FHS83_003518, A0A846N5B6), trpB (FHS83_003818, A0A846N687)
  (1S,2R)-1-C-(indol-3-yl)glycerol 3-phosphate + L-serine = D-glyceraldehyde 3-phosphate + L-tryptophan + H2O [RHEA:10532]
